Purine salvage in Manihot esculenta

Organism: Manihot esculenta. PlantSEED functional roles with their genes and reactions; genes were assigned by protein similarity to curated Arabidopsis enzymes.

Adenosine kinase (EC 2.7.1.20)
  genes: cassava4.1_011177m, cassava4.1_030720m
  ATP + Adenosine <=> ADP + AMP + H+
Adenine phosphoribosyltransferase (EC 2.4.2.7)
  genes: cassava4.1_017275m
  PPi + AMP <=> PRPP + Adenine
Guanine phosphoribosyltransferase (EC 2.4.2.8)
  genes: cassava4.1_017095m
  PPi + GMP <=> PRPP + Guanine
Adenosine nucleosidase (EC 3.2.2.7)
  genes: cassava4.1_031447m, cassava4.1_024805m, cassava4.1_002355m, cassava4.1_027359m
  H2O + Adenosine => Adenine + beta-D-Ribofuranose

Class: Nucleic acids

MetaCyc pathways covered: guanine and guanosine salvage II; adenine and adenosine salvage II; adenine and adenosine salvage VI